MapMan bin: Coenzyme metabolism > tetrapyrrol biosynthesis > 5-aminolevulinic acid formation > glutamyl-tRNA synthetase (GluRS)
Species: Aegilops tauschii
Database: MapMan bin assignment (PLAZA 5.0)
Identifier: 7.12.1.1
Parent bin: Coenzyme metabolism > tetrapyrrol biosynthesis > 5-aminolevulinic acid formation

Genes assigned to this bin (1):
- AET6Gv20177000
